A KEGG organism pathway
Organism: Scomber scombrus (Atlantic mackerel) (Eukaryotes > Animals > Fishes > other Teleostei)
Derived from the reference map by orthology, which does not show that the pathway is active here.

## Interactions and regulation (reference wiring, genes placed by orthology)
- 133982037 [AMFR] activates the complex of ubb/133984902 [RP-L40e]/133995113 [UBB_C] + mfn1b group (mfn1b, mfn1a, mfn2, rhot1b, rhot1a, rhot2, fkbp16, fkbp8, tomm70) by ubiquitination.
- smurf2/smurf1/133991587 [SMURF] activates the complex of ubb/133984902 [RP-L40e]/133995113 [UBB_C] + mfn1b group by ubiquitination.
- traf2a/traf2b/133994879 [TRAF2] activates the complex of ubb/133984902 [RP-L40e]/133995113 [UBB_C] + mfn1b group by ubiquitination.
- marchf5/marchf5l activates the complex of ubb/133984902 [RP-L40e]/133995113 [UBB_C] + mfn1b group by ubiquitination.
- ambra1b activates pink1 and huwe1.
- pink1 activates bcl2l1/133978173 [BCL2L1] by phosphorylation.
- bcl2l1/133978173 [BCL2L1] inhibits pgam5.
- pgam5 inhibits fundc1/133976263 [FUNDC1] by dephosphorylation.
- fundc1/133976263 [FUNDC1] binds gabarapl2 group (gabarapl2, gabarapa, map1lc3c, map1lc3a, map1lc3b, map1lc3cl, zgc:92606, 134006267 [GABARAP]).
- huwe1 activates the complex of ubb/133984902 [RP-L40e]/133995113 [UBB_C] + mfn1b group by ubiquitination.
- The complex of pink1 + tomm40/tomm40l/si:dkey-71l1.1 + tomm70 + tomm20a/tomm20b + tomm7 activates siah1/133984728 [SIAH1], arih1 and becn1.
- The complex of pink1 + tomm40/tomm40l/si:dkey-71l1.1 + tomm70 + tomm20a/tomm20b + tomm7 activates prkn by phosphorylation.
- arih1 activates the complex of ubb/133984902 [RP-L40e]/133995113 [UBB_C] + mfn1b group by ubiquitination.
- siah1/133984728 [SIAH1] activates the complex of ubb/133984902 [RP-L40e]/133995113 [UBB_C] + mfn1b group by ubiquitination.
- prkn activates the complex of ubb/133984902 [RP-L40e]/133995113 [UBB_C] + mfn1b group by ubiquitination.
- prkn inhibits mfn2.
- mfn2 binds opa1.
- mul1/mul2/mul3 activates the complex of ubb/133984902 [RP-L40e]/133995113 [UBB_C] + mfn1b group by ubiquitination.
- tbk1 activates sqstm1, calcoco2 and optn by phosphorylation.
- calcoco2 binds gabarapl2 group.
- sqstm1 binds gabarapl2 group.
- optn binds gabarapl2 group.
- usp8 activates prkn.
- 134004383 [USP15] inhibits mfn1b group.
- mfn1b group binds tax1bp1b/tax1bp1a, sqstm1, calcoco2, optn and nbr1b/nbr1a.
- tax1bp1b/tax1bp1a binds gabarapl2 group.
- nbr1b/nbr1a binds gabarapl2 group.
- usp30 inhibits mfn1b group.
- csnk2a2b group (csnk2a2b, csnk2a4, csnk2b, 133984135 [CSNK2A], 134005338 [CSNK2A], 133983528 [CSNK2B]) inhibits fundc1/133976263 [FUNDC1] by phosphorylation.
- src/133976995 [SRC] inhibits fundc1/133976263 [FUNDC1] by phosphorylation.
- ulk1a/ulk1b activates fundc1/133976263 [FUNDC1], bnip4/zgc:73226 and bnip3la/bnip3lb by phosphorylation.
- bnip3la/bnip3lb binds gabarapl2 group.
- bnip4/zgc:73226 binds gabarapl2 group.
- eif2ak3 activates eif2s1b by phosphorylation.
- eif2s1b activates atf4a/atf4b.
- atf4a/atf4b induces expression of prkn.
- hrasb group (hrasb, kras, mrasa, rras2, rras, zgc:55558) indirectly activates hif1al/hif1aa/epas1a.
- hif1al/hif1aa/epas1a induces expression of bnip4/zgc:73226 and bnip3la/bnip3lb.
- mapk9 group (mapk9, mapk8a, mapk10, mapk8b) activates jun/june/133990615 [JUN] by phosphorylation.
- e2f1 induces expression of bnip4/zgc:73226.
- rela represses expression of bnip4/zgc:73226.
- fkbp16/fkbp8 binds gabarapl2 group.
- mul1/mul2/mul3 binds gabarapl2 group.
- samm50/samm50l binds gabarapl2 group.
- phb2b/133991151 [PHB2] binds gabarapl2 group.
- nlrx1 binds gabarapl2 group.
- mtx3/mtx2 binds gabarapl2 group.
- sp1 induces expression of bnip3la/bnip3lb.
- tp53 induces expression of bnip3la/bnip3lb.
- rabgef1l/rabgef1/133979110 [RABGEF1] activates rab5ab group (rab5ab, rab5b, rab5c, 133996169 [RAB5A], 134003448 [RAB5C]).
- The complex of mon1bb/mon1a + ccz1 activates 133977312 [RAB7A]/133977438 [RAB7A]/si:dkey-13a21.4.
- prkn indirectly activates mitfa/133987398 [MITF] and tfe3b/tfe3a.
- fis1 activates tbc1d15/tbc1d17/si:dkey-238d18.4.
- tbc1d15/tbc1d17/si:dkey-238d18.4 activates 133977312 [RAB7A]/133977438 [RAB7A]/si:dkey-13a21.4.

## Genes
- hrasb (133982350): GTPase HRas [K02833]
- 133984902: ubiquitin-large subunit ribosomal protein L40e [K02927]
- csnk2a2b (133981537): (RefSeq) casein kinase II subunit alpha' [K03097; EC 2.7.11.1]
- 133984135: casein kinase II subunit alpha-like [K03097; EC 2.7.11.1]
- csnk2a4 (134003147): (RefSeq) casein kinase II subunit alpha [K03097; EC 2.7.11.1]
- 134005338: casein kinase II subunit alpha'-like [K03097; EC 2.7.11.1]
- 133983528: casein kinase II subunit beta [K03115]
- csnk2b (133996523): casein kinase II subunit beta [K03115]
- traf2a (133978876): (RefSeq) TNF receptor-associated factor 2 isoform X1 [K03173; EC 2.3.2.27]
- 133994879: TNF receptor-associated factor 2-like [K03173; EC 2.3.2.27]
- traf2b (133995047): (RefSeq) TNF receptor-associated factor 2 isoform X1 [K03173; EC 2.3.2.27]
- eif2s1b (133997193): translation initiation factor 2 subunit 1 [K03237]
- atf4a (133996848): cyclic AMP-dependent transcription factor ATF-4 [K04374]
- atf4b (133999844): cyclic AMP-dependent transcription factor ATF-4 [K04374]
- mapk9 (133985410): (RefSeq) mitogen-activated protein kinase 9 [K04440; EC 2.7.11.24]
- mapk8a (133992371): (RefSeq) mitogen-activated protein kinase 8 isoform X1 [K04440; EC 2.7.11.24]
- mapk10 (133995772): (RefSeq) mitogen-activated protein kinase 10 isoform X1 [K04440; EC 2.7.11.24]
- mapk8b (134003796): (RefSeq) mitogen-activated protein kinase 8 isoform X1 [K04440; EC 2.7.11.24]
- jun (133984494): transcription factor AP-1 [K04448]
- 133990615: transcription factor AP-1 [K04448]
- june (133995412): transcription factor AP-1 [K04448]
- tp53 (134005608): tumor protein p53 [K04451]
- siah1 (133981730): (RefSeq) E3 ubiquitin-protein ligase Siah1 [K04506; EC 2.3.2.27]
- 133984728: E3 ubiquitin-protein ligase Siah1-like [K04506; EC 2.3.2.27]
- prkn (133991670): (RefSeq) E3 ubiquitin-protein ligase parkin [K04556; EC 2.3.2.31]
- 133978173: Bcl-2-like 1 (apoptosis regulator Bcl-X) [K04570]
- bcl2l1 (133987576): Bcl-2-like 1 (apoptosis regulator Bcl-X) [K04570]
- 133991587: E3 ubiquitin-protein ligase SMURF2-like isoform X1 [K04678; EC 2.3.2.26]
- smurf2 (134000192): (RefSeq) E3 ubiquitin-protein ligase SMURF2 isoform X1 [K04678; EC 2.3.2.26]
- smurf1 (134000246): (RefSeq) E3 ubiquitin-protein ligase SMURF1 isoform X1 [K04678; EC 2.3.2.26]
- sp1 (134005332): (RefSeq) transcription factor Sp1 [K04684]
- rela (134005482): transcription factor p65 [K04735]
- tbk1 (134004247): (RefSeq) serine/threonine-protein kinase TBK1 isoform X1 [K05410; EC 2.7.11.10]
- pink1 (133988344): (RefSeq) serine/threonine-protein kinase PINK1, mitochondrial [K05688; EC 2.7.11.1]
- 133976995: proto-oncogene tyrosine-protein kinase Src-like isoform X1 [K05704; EC 2.7.10.2]
- src (133987409): (RefSeq) proto-oncogene tyrosine-protein kinase Src [K05704; EC 2.7.10.2]
- mfn2 (133987862): (RefSeq) mitofusin-2 [K06030; EC 3.6.5.-]
- samm50 (133981715): (RefSeq) sorting and assembly machinery component 50 homolog A isoform X1 [K07277]
- samm50l (134004670): (RefSeq) sorting and assembly machinery component 50 homolog B [K07277]
- kras (133981400): GTPase KRas [K07827]
- zgc:55558 (133999145): GTPase KRas [K07827]
- rras2 (133983945): Ras-related protein R-Ras2 [K07830]
- rras (133999663): Ras-related protein R-Ras2 [K07830]
- mrasa (133992750): Ras-related protein M-Ras [K07831]
- rhot1b (133992598): (RefSeq) mitochondrial Rho GTPase 1b isoform X1 [K07870; EC 3.6.5.-]
- rhot1a (133998951): (RefSeq) mitochondrial Rho GTPase 1-A isoform X1 [K07870; EC 3.6.5.-]
- rhot2 (134003215): mitochondrial Rho GTPase 2 [K07871; EC 3.6.5.-]
- rab5ab (133983032): Ras-related protein Rab-5A [K07887]
- 133996169: Ras-related protein Rab-5A [K07887]
- rab5b (133993403): Ras-related protein Rab-5B [K07888]
- rab5c (133999285): Ras-related protein Rab-5C [K07889]
- 134003448: Ras-related protein Rab-5C [K07889]
- 133977312: Ras-related protein Rab-7A [K07897; EC 3.6.5.2]
- 133977438: Ras-related protein Rab-7A [K07897; EC 3.6.5.2]
- si:dkey-13a21.4 (134005610): Ras-related protein Rab-7A [K07897; EC 3.6.5.2]
- hif1al (133980106): hypoxia-inducible factor 1 alpha [K08268]
- hif1aa (134000555): hypoxia-inducible factor 1 alpha [K08268]
- epas1a (134003035): hypoxia-inducible factor 1 alpha [K08268]
- becn1 (134003025): (RefSeq) beclin-1 isoform X1 [K08334]
- gabarapl2 (133982540): (RefSeq) gamma-aminobutyric acid receptor-associated protein-like 2 [K08341]
- zgc:92606 (133982997): (RefSeq) gamma-aminobutyric acid receptor-associated protein-like 1 [K08341]
- gabarapa (134005691): (RefSeq) GABA(A) receptor-associated protein a [K08341]
- 134006267: gamma-aminobutyric acid receptor-associated protein-like 2 [K08341]
- ubb (133994349): ubiquitin B/C [K08770]
- 133995113: ubiquitin B/C [K08770]
- eif2ak3 (134000777): (RefSeq) eukaryotic translation initiation factor 2-alpha kinase 3 [K08860; EC 2.7.11.1]
- tfe3b (133977434): transcription factor E3 [K09105]
- tfe3a (133987618): transcription factor E3 [K09105]
- foxo6b (133996580): forkhead box protein O3 [K09408]
- foxo3b (133997160): forkhead box protein O3 [K09408]
- foxo3a (134001069): forkhead box protein O3 [K09408]
- 133987398: microphthalmia-associated transcription factor [K09455]
- mitfa (134005655): microphthalmia-associated transcription factor [K09455]
- fkbp16 (133982403): (RefSeq) FKBP prolyl isomerase 16 [K09574; EC 5.2.1.8]
- fkbp8 (133985358): (RefSeq) peptidyl-prolyl cis-trans isomerase FKBP8 [K09574; EC 5.2.1.8]
- map1lc3c (133977175): (RefSeq) microtubule-associated proteins 1A/1B light chain 3C [K10435]
- map1lc3a (133977513): (RefSeq) microtubule-associated proteins 1A/1B light chain 3A [K10435]
- map1lc3b (133981480): (RefSeq) microtubule-associated proteins 1A/1B light chain 3B [K10435]
- map1lc3cl (133985555): (RefSeq) microtubule-associated proteins 1A/1B light chain 3C [K10435]
- huwe1 (133988386): (RefSeq) E3 ubiquitin-protein ligase HUWE1 isoform X1 [K10592; EC 2.3.2.26]
- 133982037: E3 ubiquitin-protein ligase AMFR-like [K10636; EC 2.3.2.36]
- marchf5 (133992003): (RefSeq) E3 ubiquitin-protein ligase MARCH5 isoform X1 [K10660; EC 2.3.2.27]
- marchf5l (133995535): (RefSeq) LOW QUALITY PROTEIN: E3 ubiquitin-protein ligase MARCHF5 [K10660; EC 2.3.2.27]
- tomm40 (133983399): (RefSeq) mitochondrial import receptor subunit TOM40 homolog [K11518]
- si:dkey-71l1.1 (133993859): (RefSeq) mitochondrial import receptor subunit TOM40B [K11518]
- tomm40l (133996196): (RefSeq) mitochondrial import receptor subunit TOM40B [K11518]
- usp8 (133984992): (RefSeq) ubiquitin carboxyl-terminal hydrolase 8 isoform X1 [K11839; EC 3.4.19.12]
- usp30 (133979052): (RefSeq) ubiquitin carboxyl-terminal hydrolase 30 [K11851; EC 3.4.19.12]
- arih1 (133981625): (RefSeq) E3 ubiquitin-protein ligase arih1 [K11968; EC 2.3.2.31]
- nlrx1 (133980772): NLR family member X1 [K12653]
- vcp (133978910): transitional endoplasmic reticulum ATPase [K13525]
- zgc:136908 (134001734): transitional endoplasmic reticulum ATPase [K13525]
- sqstm1 (133986036): (RefSeq) sequestosome-1 isoform X1 [K14381]
- bnip4 (133991585): BCL2/adenovirus E1B 19 kDa protein-interacting protein 3 [K15464]
- zgc:73226 (133995240): BCL2/adenovirus E1B 19 kDa protein-interacting protein 3 [K15464]
- bnip3la (133979291): (RefSeq) BCL2 interacting protein 3 like a [K15465]
- bnip3lb (133994872): (RefSeq) BCL2 interacting protein 3 like b [K15465]
- pgam5 (133979676): (RefSeq) serine/threonine-protein phosphatase PGAM5, mitochondrial isoform X1 [K15637; EC 3.1.3.16]
- mul1 (133988349): (RefSeq) mitochondrial ubiquitin ligase activator of NFKB 1 [K15688; EC 2.3.2.27]
- mul2 (133990641): (RefSeq) mitochondrial ubiquitin ligase activator of nfkb 1-A [K15688; EC 2.3.2.27]
- mul3 (133990691): mitochondrial ubiquitin ligase activator of nfkb 1-A [K15688; EC 2.3.2.27]
- opa1 (133984549): (RefSeq) dynamin-like 120 kDa protein, mitochondrial isoform X1 [K17079; EC 3.6.5.5]
- phb2b (133984590): (RefSeq) prohibitin-2b [K17081]
- 133991151: LOW QUALITY PROTEIN: prohibitin-2-like [K17081]
- e2f1 (133988166): transcription factor E2F1 [K17454]
- tomm70 (133984429): (RefSeq) mitochondrial import receptor subunit TOM70 [K17768]
- tomm20a (133991836): (RefSeq) translocase of outer mitochondrial membrane 20 [K17770]
- tomm20b (134000146): (RefSeq) mitochondrial import receptor subunit TOM20 homolog B [K17770]
- tomm7 (133996433): (RefSeq) mitochondrial import receptor subunit TOM7 homolog [K17771]
- mtx3 (133979088): (RefSeq) metaxin-3 [K17776]
- mtx2 (133991680): (RefSeq) metaxin-2 [K17776]
- atg9b (133991238): (RefSeq) autophagy-related protein 9B [K17907]
- atg9a (134000381): (RefSeq) autophagy-related protein 9A isoform X1 [K17907]
- fis1 (134005766): (RefSeq) mitochondrial fission 1 protein [K17969]
- ambra1b (133981587): (RefSeq) LOW QUALITY PROTEIN: activating molecule in BECN1-regulated autophagy protein 1B [K17985]
- 133976263: FUN14 domain-containing protein 1 isoform X1 [K17986]
- fundc1 (133993244): (RefSeq) FUN14 domain-containing protein 1 [K17986]
- nbr1b (133998891): (RefSeq) next to BRCA1 gene 1 protein isoform X1 [K17987]
- nbr1a (134002966): (RefSeq) NBR1 autophagy cargo receptor a [K17987]
- tbc1d17 (133999263): TBC1 domain family member 17 [K19945]
- optn (134004376): optineurin [K19946]
- 133979110: Rab5 GDP/GTP exchange factor [K20131]
- rabgef1l (133980833): Rab5 GDP/GTP exchange factor [K20131]
- rabgef1 (133994449): Rab5 GDP/GTP exchange factor [K20131]
- tbc1d15 (133982269): TBC1 domain family member 15 [K20168]
- si:dkey-238d18.4 (133983390): TBC1 domain family member 15 [K20168]
- mon1bb (133978092): vacuolar fusion protein MON1 [K20195]
- mon1a (133978094): vacuolar fusion protein MON1 [K20195]
- 134004383: ubiquitin carboxyl-terminal hydrolase 15-like isoform X1 [K21343; EC 3.4.19.12]
- tax1bp1b (133983186): (RefSeq) tax1-binding protein 1 homolog B [K21347]
- tax1bp1a (133995986): (RefSeq) tax1-binding protein 1 homolog A [K21347]
- calcoco2 (134003396): (RefSeq) calcium-binding and coiled-coil domain-containing protein 2 isoform X1 [K21348]
- mfn1b (133984268): (RefSeq) mitofusin-1b [K21356; EC 3.6.5.-]
- mfn1a (133991102): (RefSeq) mitofusin-1 isoform X1 [K21356; EC 3.6.5.-]
- ulk1a (133978848): (RefSeq) serine/threonine-protein kinase ULK1a isoform X1 [K21357; EC 2.7.11.1]
- ulk1b (133995174): (RefSeq) serine/threonine-protein kinase ULK1 isoform X1 [K21357; EC 2.7.11.1]
- ccz1 (134002956): vacuolar fusion protein CCZ1, animal type [K27045]

This pathway is Mitophagy - animal - Scomber scombrus (Atlantic mackerel).
KEGG pathway ssco04137
Class: Cellular Processes > Transport and catabolism
